Cellular respiration > oxidative phosphorylation > NADH dehydrogenase complex > non-core modules > alpha subcomplex > component NDUFA8
Physcomitrium patens, MapMan bin assignment (PLAZA 5.0)

Identifier: 2.4.1.4.1.7
Parent bin: Cellular respiration > oxidative phosphorylation > NADH dehydrogenase complex > non-core modules > alpha subcomplex

Genes assigned to this bin (3):
- LOC112287327 (NADH dehydrogenase [ubiquinone] 1 alpha subcomplex subunit 8-A)
- LOC112280928 (NADH dehydrogenase [ubiquinone] 1 alpha subcomplex subunit 8-A)
- LOC112280576 (NADH dehydrogenase [ubiquinone] 1 alpha subcomplex subunit 8-A)
